AMP biosynthesis via de novo pathway in Halosimplex carlsbadense 2-9-1

Class: Purine metabolism. Proteins placed by automatic annotation (unreviewed entries).

Sub-pathway: AMP from IMP
Step 1 of 2: adenylosuccinate synthase (EC 6.3.4.4). Genes: purA (C475_20028, M0CE05)
  IMP + L-aspartate + GTP = N(6)-(1,2-dicarboxyethyl)-AMP + GDP + phosphate + 2 H(+) [RHEA:15753]
Step 2 of 2: adenylosuccinate lyase (EC 4.3.2.2). Genes: C475_16436 (M0CK10)
  N(6)-(1,2-dicarboxyethyl)-AMP = fumarate + AMP [RHEA:16853]
  (2S)-2-[5-amino-1-(5-phospho-beta-D-ribosyl)imidazole-4-carboxamido]succinate = 5-amino-1-(5-phospho-beta-D-ribosyl)imidazole-4-carboxamide + fumarate [RHEA:23920]
